# Chlorocyclohexane and chlorobenzene degradation - Mycobacterium novum
KEGG pathway mnm00361
Organism: Mycobacterium novum (Prokaryotes > Bacteria > Actinomycetota > Mycobacterium)
Genes are placed on KEGG's reference pathway by orthology. The organism may not use every step.
Only part of this genome's gene assignments is listed here.
Class: Metabolism > Xenobiotics biodegradation and metabolism

[Reactions]
  1,3,4,6-Tetrachloro-1,4-cyclohexadiene => 2,4,5-Trichloro-2,5-cyclohexadiene-1-ol. 1,3,4,6-Tetrachloro-1,4-cyclohexadiene + H2O <=> 2,4,5-Trichloro-2,5-cyclohexadiene-1-ol + Hydrochloric acid (R05369, EC 3.8.1.5). Catalysed by haloalkane dehalogenase: MNVM_21760.
  2,4,5-Trichloro-2,5-cyclohexadiene-1-ol => 2,5-Dichloro-2,5-cyclohexadiene-1,4-diol. 2,4,5-Trichloro-2,5-cyclohexadiene-1-ol + H2O <=> 2,5-Dichloro-2,5-cyclohexadiene-1,4-diol + Hydrochloric acid (R05370, EC 3.8.1.5). Catalysed by haloalkane dehalogenase: MNVM_21760.
  2,5-Dichloro-carboxymethylenebut-2-en-4-olide => 2,5-Dichloro-4-oxohex-2-enedioate. 2,5-Dichloro-carboxymethylenebut-2-en-4-olide + H2O <=> 2,5-Dichloro-4-oxohex-2-enedioate (R06835, EC 3.1.1.45). Catalysed by carboxymethylenebutenolidase: MNVM_35350, MNVM_39460.
  cis-2-Chloro-4-carboxymethylenebut-2-en-1,4-olide => 2-Chloromaleylacetate. cis-2-Chloro-4-carboxymethylenebut-2-en-1,4-olide + H2O <=> 2-Chloromaleylacetate (R05511, EC 3.1.1.45). Catalysed by carboxymethylenebutenolidase: MNVM_35350, MNVM_39460.
  trans-4-Carboxymethylenebut-2-en-4-olide => 2-Maleylacetate. trans-4-Carboxymethylenebut-2-en-4-olide + H2O <=> 2-Maleylacetate (R06838, EC 3.1.1.45). Catalysed by carboxymethylenebutenolidase: MNVM_35350, MNVM_39460.
  cis-4-Carboxymethylenebut-2-en-4-olide => 2-Maleylacetate. cis-4-Carboxymethylenebut-2-en-4-olide + H2O <=> 2-Maleylacetate (R03893, EC 3.1.1.45). Catalysed by carboxymethylenebutenolidase: MNVM_35350, MNVM_39460.
  Protoanemonin => cis-Acetylacrylate. Protoanemonin + H2O <=> cis-Acetylacrylate (R05510, EC 3.1.1.45). Catalysed by carboxymethylenebutenolidase: MNVM_35350, MNVM_39460.
  beta-1,2,3,4,5,6-Hexachlorocyclohexane => beta-2,3,4,5,6-Pentachlorocyclohexanol. beta-1,2,3,4,5,6-Hexachlorocyclohexane + H2O <=> beta-2,3,4,5,6-Pentachlorocyclohexanol + Hydrochloric acid (R07669, EC 3.8.1.5). Catalysed by haloalkane dehalogenase: MNVM_21760.
  beta-2,3,4,5,6-Pentachlorocyclohexanol => beta-2,3,5,6-Tetrachloro-1,4-cyclohexanediol. beta-2,3,4,5,6-Pentachlorocyclohexanol + H2O <=> beta-2,3,5,6-Tetrachloro-1,4-cyclohexanediol + Hydrochloric acid (R07670, EC 3.8.1.5). Catalysed by haloalkane dehalogenase: MNVM_21760.
  2,3,5-Trichlorodienelactone => 2,3,5-Trichloromaleylacetate. 2,3,5-Trichlorodienelactone + H2O <=> 2,3,5-Trichloromaleylacetate (R09136, EC 3.1.1.45). Catalysed by carboxymethylenebutenolidase: MNVM_35350, MNVM_39460.
